MapMan bin: DNA damage response > nucleotide excision repair (NER) > multi-functional TFIIh complex > core module > subunit SSL1
Species: Sequoiadendron giganteum
Database: MapMan bin assignment (PLAZA 5.0)
Identifier: 14.6.3.2.2
Parent bin: DNA damage response > nucleotide excision repair (NER) > multi-functional TFIIh complex > core module

Genes assigned to this bin (1):
- SEGI_32950
